Organism: Aspergillus felis. Proteins placed by automatic annotation (unreviewed entries).

Sub-pathway: dimethylallyl diphosphate from isopentenyl diphosphate
Step 1 of 1: isopentenyl-diphosphate Delta-isomerase (EC 5.3.3.2). Genes: CNMCM7691_001970 (A0A8H6Q967)
  isopentenyl diphosphate = dimethylallyl diphosphate [RHEA:23284]

Pathway: dimethylallyl diphosphate biosynthesis (isoprenoid biosynthesis) in Aspergillus felis.
